A KEGG organism pathway
Organism: Callithrix jacchus (white-tufted-ear marmoset) (Eukaryotes > Animals > Mammals > Primates) (part 2 of 2)
Derived from the reference map by orthology, which does not show that the pathway is active here.

## Genes
* NDUFS1 (100413081): NADH-ubiquinone oxidoreductase 75 kDa subunit, mitochondrial isoform X2 [K03934; EC 7.1.1.2]
* NDUFS2 (100415319): NADH dehydrogenase [ubiquinone] iron-sulfur protein 2, mitochondrial [K03935; EC 7.1.1.2]
* NDUFS3 (100393702): NADH dehydrogenase [ubiquinone] iron-sulfur protein 3, mitochondrial isoform X1 [K03936; EC 7.1.1.2]
* NDUFS4 (100412322): NADH dehydrogenase [ubiquinone] iron-sulfur protein 4, mitochondrial isoform X1 [K03937]
* NDUFS5 (100398013): NADH dehydrogenase [ubiquinone] iron-sulfur protein 5 [K03938]
* 108590755: NADH dehydrogenase (ubiquinone) Fe-S protein 5 [K03938]
* NDUFS6 (100894557): NADH dehydrogenase [ubiquinone] iron-sulfur protein 6, mitochondrial [K03939]
* 128930923: NADH dehydrogenase (ubiquinone) Fe-S protein 6 [K03939]
* NDUFS7 (100397239): NADH dehydrogenase [ubiquinone] iron-sulfur protein 7, mitochondrial [K03940; EC 7.1.1.2]
* NDUFS8 (100400083): NADH dehydrogenase [ubiquinone] iron-sulfur protein 8, mitochondrial isoform X1 [K03941; EC 7.1.1.2]
* 108590685: uncharacterized protein LOC108590685 [K03941; EC 7.1.1.2]
* NDUFV1 (100409776): NADH dehydrogenase [ubiquinone] flavoprotein 1, mitochondrial [K03942; EC 7.1.1.2]
* NDUFV2 (100392484): NADH dehydrogenase [ubiquinone] flavoprotein 2, mitochondrial [K03943; EC 7.1.1.2]
* NDUFV3 (100413893): NADH dehydrogenase [ubiquinone] flavoprotein 3, mitochondrial isoform X1 [K03944]
* NDUFA1 (100389053): NADH dehydrogenase [ubiquinone] 1 alpha subcomplex subunit 1 [K03945]
* 108591917: NADH dehydrogenase (ubiquinone) 1 alpha subcomplex subunit 1 [K03945]
* 108592846: NADH dehydrogenase (ubiquinone) 1 alpha subcomplex subunit 1 [K03945]
* 108593294: NADH dehydrogenase (ubiquinone) 1 alpha subcomplex subunit 1 [K03945]
* 118153983: NADH dehydrogenase (ubiquinone) 1 alpha subcomplex subunit 1 [K03945]
* 128929002: NADH dehydrogenase (ubiquinone) 1 alpha subcomplex subunit 1 [K03945]
* NDUFA2 (100395996): NADH dehydrogenase [ubiquinone] 1 alpha subcomplex subunit 2 isoform X2 [K03946]
* NDUFA3 (100399555): NADH dehydrogenase [ubiquinone] 1 alpha subcomplex subunit 3 isoform X2 [K03947]
* 103787884: NADH dehydrogenase (ubiquinone) 1 alpha subcomplex subunit 3 [K03947]
* 108591536: NADH dehydrogenase (ubiquinone) 1 alpha subcomplex subunit 3 [K03947]
* 108593786: NADH dehydrogenase (ubiquinone) 1 alpha subcomplex subunit 3 [K03947]
* COXFA4L2 (100399333): NADH dehydrogenase [ubiquinone] 1 alpha subcomplex subunit 4-like 2 isoform X2 [K03948]
* COXFA4 (100401020): cytochrome c oxidase subunit NDUFA4 [K03948]
* 108588244: NADH dehydrogenase (ubiquinone) 1 alpha subcomplex subunit 4 [K03948]
* 108591145: NADH dehydrogenase (ubiquinone) 1 alpha subcomplex subunit 4 [K03948]
* 108591148: NADH dehydrogenase (ubiquinone) 1 alpha subcomplex subunit 4 [K03948]
* 108591756: NADH dehydrogenase (ubiquinone) 1 alpha subcomplex subunit 4 [K03948]
* 100391205: NADH dehydrogenase (ubiquinone) 1 alpha subcomplex subunit 5 [K03949]
* 100405683: NADH dehydrogenase (ubiquinone) 1 alpha subcomplex subunit 5 [K03949]
* 100407930: NADH dehydrogenase (ubiquinone) 1 alpha subcomplex subunit 5 [K03949]
* NDUFA5 (100412505): NADH dehydrogenase [ubiquinone] 1 alpha subcomplex subunit 5 [K03949]
* 103792673: NADH dehydrogenase (ubiquinone) 1 alpha subcomplex subunit 5 [K03949]
* 103793463: NADH dehydrogenase (ubiquinone) 1 alpha subcomplex subunit 5 [K03949]
* NDUFA6 (100386544): NADH dehydrogenase [ubiquinone] 1 alpha subcomplex subunit 6 [K03950]
* NDUFA7 (100387095): NADH dehydrogenase [ubiquinone] 1 alpha subcomplex subunit 7 [K03951]
* NDUFA8 (100392002): NADH dehydrogenase [ubiquinone] 1 alpha subcomplex subunit 8 [K03952]
* NDUFA9 (100894474): NADH dehydrogenase [ubiquinone] 1 alpha subcomplex subunit 9, mitochondrial [K03953]
* NDUFA10 (118142891): NADH dehydrogenase [ubiquinone] 1 alpha subcomplex subunit 10, mitochondrial isoform X1 [K03954]
* NDUFAB1 (100407958): acyl carrier protein, mitochondrial [K03955]
* NDUFA11 (100397974): NADH dehydrogenase [ubiquinone] 1 alpha subcomplex subunit 11 [K03956]
* NDUFB1 (100414432): NADH dehydrogenase [ubiquinone] 1 beta subcomplex subunit 1 [K03957]
* 108593137: NADH dehydrogenase (ubiquinone) 1 beta subcomplex subunit 1 [K03957]
* NDUFB2 (100403449): NADH dehydrogenase [ubiquinone] 1 beta subcomplex subunit 2, mitochondrial [K03958]
* NDUFB3 (100393424): NADH dehydrogenase [ubiquinone] 1 beta subcomplex subunit 3 [K03959]
* NDUFB4 (100385890): NADH dehydrogenase [ubiquinone] 1 beta subcomplex subunit 4 [K03960]
* 100415627: NADH dehydrogenase (ubiquinone) 1 beta subcomplex subunit 4 [K03960]
* 108588099: NADH dehydrogenase (ubiquinone) 1 beta subcomplex subunit 4 [K03960]
* NDUFB5 (100396715): NADH dehydrogenase [ubiquinone] 1 beta subcomplex subunit 5, mitochondrial isoform X1 [K03961]
* 100401813: NADH dehydrogenase (ubiquinone) 1 beta subcomplex subunit 5 [K03961]
* 100387818: NADH dehydrogenase (ubiquinone) 1 beta subcomplex subunit 6 [K03962]
* 100397671: NADH dehydrogenase (ubiquinone) 1 beta subcomplex subunit 6 [K03962]
* NDUFB6 (100409671): NADH dehydrogenase [ubiquinone] 1 beta subcomplex subunit 6 isoform X2 [K03962]
* NDUFB7 (100397856): NADH dehydrogenase [ubiquinone] 1 beta subcomplex subunit 7 [K03963]
* NDUFB8 (100415640): NADH dehydrogenase [ubiquinone] 1 beta subcomplex subunit 8, mitochondrial [K03964]
* NDUFB9 (100415306): NADH dehydrogenase [ubiquinone] 1 beta subcomplex subunit 9 [K03965]
* NDUFB10 (100393567): NADH dehydrogenase [ubiquinone] 1 beta subcomplex subunit 10 [K03966]
* NDUFC1 (100385056): NADH dehydrogenase [ubiquinone] 1 subunit C1, mitochondrial [K03967]
* NDUFC2 (100895060): NADH dehydrogenase [ubiquinone] 1 subunit C2 [K03968]
* CHRM1 (100401418): muscarinic acetylcholine receptor M1 [K04129]
* CHRM3 (100408980): muscarinic acetylcholine receptor M3 [K04131]
* CHRM5 (100404308): muscarinic acetylcholine receptor M5 [K04133]
* PPP3CA (100386369): protein phosphatase 3 catalytic subunit alpha isoform X1 [K04348; EC 3.1.3.16]
* PPP3CC (100386452): serine/threonine-protein phosphatase 2B catalytic subunit gamma isoform isoform X5 [K04348; EC 3.1.3.16]
* PPP3CB (100387059): serine/threonine-protein phosphatase 2B catalytic subunit beta isoform isoform X4 [K04348; EC 3.1.3.16]
* BRAF (100403091): serine/threonine-protein kinase B-raf isoform X2 [K04365; EC 2.7.11.1]
* RAF1 (100415300): RAF proto-oncogene serine/threonine-protein kinase isoform X1 [K04366; EC 2.7.11.1]
* MAP2K1 (100387394): dual specificity mitogen-activated protein kinase kinase 1 isoform X1 [K04368; EC 2.7.12.2]
* MAP2K2 (100393991): dual specificity mitogen-activated protein kinase kinase 2 [K04369; EC 2.7.12.2]
* MAPK1 (100400700): mitogen-activated protein kinase 1 [K04371; EC 2.7.11.24]
* MAPK3 (100404815): mitogen-activated protein kinase 3 [K04371; EC 2.7.11.24]
* ATF4 (100392193): cyclic AMP-dependent transcription factor ATF-4 [K04374]
* MAPT (100403309): microtubule-associated protein tau isoform X1 [K04380]
* IL1A (100406401): interleukin-1 alpha [K04383]
* AXIN2 (100400518): axin-2 isoform X1 [K04385]
* FAS (100397803): tumor necrosis factor receptor superfamily member 6 precursor [K04390]
* CASP7 (100386577): caspase-7 [K04397; EC 3.4.22.60]
* CASP8 (100395220): caspase-8 isoform X1 [K04398; EC 3.4.22.61]
* CASP9 (100409028): caspase-9 isoform X3 [K04399; EC 3.4.22.62]
* MAP3K5 (100406322): mitogen-activated protein kinase kinase kinase 5 isoform X2 [K04426; EC 2.7.11.25]
* MAP2K7 (100412930): dual specificity mitogen-activated protein kinase kinase 7 isoform X1 [K04431; EC 2.7.12.2]
* MAPK9 (100387686): mitogen-activated protein kinase 9 isoform X1 [K04440; EC 2.7.11.24]
* MAPK10 (100390109): mitogen-activated protein kinase 10 isoform X7 [K04440; EC 2.7.11.24]
* MAPK8 (100392721): mitogen-activated protein kinase 8 isoform X1 [K04440; EC 2.7.11.24]
* DDIT3 (100385367): DNA damage-inducible transcript 3 protein isoform X3 [K04452]
* 103794361: DNA damage-inducible transcript 3 protein [K04452]
* AKT2 (100388080): RAC-beta serine/threonine-protein kinase isoform X1 [K04456; EC 2.7.11.1]
* AKT3 (100399039): RAC-gamma serine/threonine-protein kinase isoform X6 [K04456; EC 2.7.11.1]
* AKT1 (100404447): RAC-alpha serine/threonine-protein kinase isoform X1 [K04456; EC 2.7.11.1]
* PSEN1 (100401034): presenilin-1 isoform X1 [K04505; EC 3.4.23.-]
* IL1B (100406769): interleukin-1 beta isoform X1 [K04519]
* APP (100407052): amyloid-beta precursor protein isoform X1 [K04520]
* BACE1 (100389332): beta-secretase 1 isoform X1 [K04521; EC 3.4.23.46]
* PSEN2 (100399890): presenilin-2 isoform X1 [K04522; EC 3.4.23.-]
* APOE (100401608): apolipoprotein E [K04524]
* INS (100393089): insulin [K04526]
* INSR (100403400): insulin receptor isoform X4 [K04527; EC 2.7.10.1]
* SNCA (100406180): alpha-synuclein isoform X2 [K04528]
* APBB1 (100401543): amyloid beta precursor protein binding family B member 1 isoform X1 [K04529]
* NAE1 (100409341): NEDD8-activating enzyme E1 regulatory subunit isoform X3 [K04532]
* LRP1 (100397899): prolow-density lipoprotein receptor-related protein 1 [K04550]
* GRM5 (100400074): metabotropic glutamate receptor 5 isoform X1 [K04604]
* GNAQ (100403006): guanine nucleotide-binding protein G(q) subunit alpha isoform X2 [K04634]
* BID (100403496): BH3-interacting domain death agonist isoform X2 [K04726]
* RELA (100388493): transcription factor p65 isoform X1 [K04735]
* CHRNA7 (100385253): neuronal acetylcholine receptor subunit alpha-7 isoform X1 [K04809]
* CACNA1C (100406735): voltage-dependent L-type calcium channel subunit alpha-1C isoform X36 [K04850]
* CACNA1D (100397940): voltage-dependent L-type calcium channel subunit alpha-1D isoform X11 [K04851]
* CACNA1F (100386041): voltage-dependent L-type calcium channel subunit alpha-1F isoform X1 [K04853]
* CACNA1S (100390112): voltage-dependent L-type calcium channel subunit alpha-1S isoform X1 [K04857]
* ITPR1 (100385763): inositol 1,4,5-trisphosphate receptor type 1 [K04958]
* ITPR2 (118144170): inositol 1,4,5-trisphosphate receptor type 2 isoform X1 [K04959]
* 100390843: inositol 1,4,5-trisphosphate receptor type 3 isoform X1 [K04960]
* RYR3 (100397905): ryanodine receptor 3 isoform X6 [K04963]
* GRIN1 (100413857): glutamate receptor ionotropic, NMDA 1 isoform X1 [K05208]
* GRIN2A (100411569): glutamate receptor ionotropic, NMDA 2A isoform X2 [K05209]
* GRIN2B (100415252): glutamate receptor ionotropic, NMDA 2B isoform X1 [K05210]
* GRIN2C (100388195): glutamate receptor ionotropic, NMDA 2C isoform X4 [K05211]
* GRIN2D (100401859): glutamate receptor ionotropic, NMDA 2D isoform X1 [K05212]
* IL6 (100393440): interleukin-6 precursor [K05405]
* CSF1 (100386071): macrophage colony-stimulating factor 1 [K05453]
* ATP2A2 (100398261): sarcoplasmic/endoplasmic reticulum calcium ATPase 2 isoform X3 [K05853; EC 7.2.2.10]
* ATP2A1 (100403358): sarcoplasmic/endoplasmic reticulum calcium ATPase 1 isoform X1 [K05853; EC 7.2.2.10]
* ATP2A3 (100414635): sarcoplasmic/endoplasmic reticulum calcium ATPase 3 isoform X1 [K05853; EC 7.2.2.10]
* PLCB2 (100386921): 1-phosphatidylinositol 4,5-bisphosphate phosphodiesterase beta-2 isoform X1 [K05858; EC 3.1.4.11]
* PLCB3 (100400803): 1-phosphatidylinositol 4,5-bisphosphate phosphodiesterase beta-3 isoform X1 [K05858; EC 3.1.4.11]
* PLCB1 (100409716): 1-phosphatidylinositol 4,5-bisphosphate phosphodiesterase beta-1 isoform X1 [K05858; EC 3.1.4.11]
* PLCB4 (100410075): 1-phosphatidylinositol 4,5-bisphosphate phosphodiesterase beta-4 isoform X3 [K05858; EC 3.1.4.11]
* VDAC1 (100399873): voltage-dependent anion-selective channel protein 1 isoform X1 [K05862]
* SLC25A5 (100387000): LOW QUALITY PROTEIN: ADP/ATP translocase 2 [K05863]
* SLC25A31 (100397220): ADP/ATP translocase 4 [K05863]
* SLC25A6 (100403424): solute carrier family 25 (mitochondrial adenine nucleotide translocator), member 4/5/6/31 [K05863]
* 100404537: solute carrier family 25 (mitochondrial adenine nucleotide translocator), member 4/5/6/31 [K05863]
* 100405490: solute carrier family 25 (mitochondrial adenine nucleotide translocator), member 4/5/6/31 [K05863]
* 100405844: solute carrier family 25 (mitochondrial adenine nucleotide translocator), member 4/5/6/31 [K05863]
* 100409380: solute carrier family 25 (mitochondrial adenine nucleotide translocator), member 4/5/6/31 [K05863]
* SLC25A4 (100411371): ADP/ATP translocase 1 [K05863]
* 108588103: solute carrier family 25 (mitochondrial adenine nucleotide translocator), member 4/5/6/31 [K05863]
* 128930731: solute carrier family 25 (mitochondrial adenine nucleotide translocator), member 4/5/6/31 [K05863]
* PPID (100400963): peptidyl-prolyl cis-trans isomerase D [K05864; EC 5.2.1.8]
* 100409607: LOW QUALITY PROTEIN: peptidyl-prolyl cis-trans isomerase D-like [K05864; EC 5.2.1.8]
* ADAM17 (100406520): disintegrin and metalloproteinase domain-containing protein 17 isoform X3 [K06059; EC 3.4.24.86]
* PSENEN (100391204): presenilin enhancer 2 [K06170]
* NCSTN (100405811): nicastrin [K06171]
* APH1A (100401462): gamma-secretase subunit APH-1 [K06172]
* APH1B (100411289): gamma-secretase subunit APH-1 [K06172]
* PPP3R1 (100388148): calcineurin subunit B type 1 [K06268]
* PPP3R2 (100392986): calcineurin subunit B type 2 [K06268]
* ADRM1 (100389162): proteasomal ubiquitin receptor ADRM1 isoform X1 [K06691]
* PSMD9 (100399336): 26S proteasome non-ATPase regulatory subunit 9 isoform X1 [K06693]
* ADAM10 (100415138): disintegrin and metalloproteinase domain-containing protein 10 isoform X1 [K06704; EC 3.4.24.81]
* IRS2 (100404822): insulin receptor substrate 2 [K07187]
* MTOR (100406608): serine/threonine-protein kinase mTOR [K07203; EC 2.7.11.1]
* IKBKB (100393096): inhibitor of nuclear factor kappa-B kinase subunit beta isoform X2 [K07209; EC 2.7.11.10]
* IKBKG (100390258): NF-kappa-B essential modulator isoform X1 [K07210]
* 100390144: LOW QUALITY PROTEIN: tubulin alpha-3 chain [K07374]
* 100392213: tubulin alpha-1B chain [K07374]
* 100392817: tubulin alpha-1A chain [K07374]
* TUBA4A (100400294): tubulin alpha-4A chain isoform X3 [K07374]
* TUBA8 (100403861): tubulin alpha-8 chain isoform X1 [K07374]
* 100404055: tubulin alpha-3 chain [K07374]
* TUBA1C (100409161): tubulin alpha-1C chain isoform X1 [K07374]
* TUBAL3 (100410466): tubulin alpha chain-like 3 isoform X1 [K07374]
* 100410702: tubulin alpha-4A chain-like [K07374]
* 118147191: tubulin alpha-3 chain [K07374]
* TUBB2B (100386505): tubulin beta-2B chain [K07375]
* 100386618: LOW QUALITY PROTEIN: tubulin beta-3 chain-like [K07375]
* 100389230: tubulin beta-8 chain [K07375]
* TUBB3 (100394345): LOW QUALITY PROTEIN: tubulin beta-3 chain-like [K07375]
* TUBB4B (100395528): tubulin beta-4B chain [K07375]
* 100400472: LOW QUALITY PROTEIN: tubulin beta chain [K07375]
* 100403851: tubulin beta-8 chain [K07375]
* TUBB6 (100409299): tubulin beta-6 chain isoform X2 [K07375]
* TUBB1 (100409603): tubulin beta-1 chain isoform X1 [K07375]
* TUBB4A (100415692): tubulin beta-4A chain [K07375]
* TUBB (103792349): tubulin beta chain [K07375]
* TUBB2A (118152807): tubulin beta-2A chain [K07375]
* BACE2 (100406072): beta-secretase 2 isoform X1 [K07747; EC 3.4.23.45]
* KRAS (118144179): GTPase KRas isoform X2 [K07827]
* NRAS (100414782): GTPase NRas isoform X2 [K07828]
* 108591807: GTPase NRas-like [K07828]
* NOX1 (100403058): NADPH oxidase 1 isoform X1 [K08008]
* ULK2 (100386171): serine/threonine-protein kinase ULK2 isoform X6 [K08269; EC 2.7.11.1]
* ATG13 (100385491): autophagy-related protein 13 isoform X1 [K08331]
* PIK3R4 (100413515): phosphoinositide 3-kinase regulatory subunit 4 isoform X1 [K08333; EC 2.7.11.1]
* BECN2 (100405335): beclin-2 [K08334]
* BECN1 (100413058): beclin-1 isoform X2 [K08334]
* HSD17B10 (100402832): 3-hydroxyacyl-CoA dehydrogenase type-2 [K08683; EC 1.1.1.35, 1.1.1.178]
* CYCS (100401718): cytochrome c [K08738]
* 100406761: cytochrome c [K08738]
* 100413276: cytochrome c [K08738]
* 108588095: cytochrome c [K08738]
* 108591932: cytochrome c [K08738]
* 108591937: cytochrome c [K08738]
* 108592162: cytochrome c [K08738]
* 108593648: cytochrome c [K08738]
* 108593819: cytochrome c [K08738]
* 108593835: cytochrome c [K08738]
* ARAF (100387961): serine/threonine-protein kinase A-Raf isoform X1 [K08845; EC 2.7.11.1]
* ERN1 (100414862): LOW QUALITY PROTEIN: serine/threonine-protein kinase/endoribonuclease IRE1 [K08852; EC 2.7.11.1, 3.1.26.-]
* EIF2AK3 (100394186): eukaryotic translation initiation factor 2-alpha kinase 3 isoform X1 [K08860; EC 2.7.11.1]
* CSNK1A1 (100385646): casein kinase I isoform X1 [K08957; EC 2.7.11.1]
* CSNK1A1L (100407431): casein kinase I [K08957; EC 2.7.11.1]
* CSNK1E (100407384): casein kinase I isoform X1 [K08960; EC 2.7.11.1]
* XBP1 (100406291): LOW QUALITY PROTEIN: X-box-binding protein 1 [K09027]
* ATF6 (100412913): cyclic AMP-dependent transcription factor ATF-6 alpha isoform X1 [K09054]
* PPIF (100386343): peptidyl-prolyl cis-trans isomerase F, mitochondrial [K09565; EC 5.2.1.8]
* KIF5A (100386081): kinesin heavy chain [K10396; EC 5.6.1.3]
* KIF5B (100389442): kinesin-1 heavy chain [K10396; EC 5.6.1.3]
* KIF5C (100392318): kinesin heavy chain [K10396; EC 5.6.1.3]
* KLC4 (100385792): kinesin light chain 4 [K10407]
* KLC2 (100393453): kinesin light chain 2 [K10407]
* KLC1 (100394278): kinesin light chain 1 isoform X1 [K10407]
* KLC3 (100398459): kinesin light chain 3 isoform X1 [K10407]
* SEM1 (100400302): 26S proteasome complex subunit SEM1 isoform X1 [K10881]
* NDUFB11 (100415214): NADH dehydrogenase [ubiquinone] 1 beta subcomplex subunit 11, mitochondrial [K11351]
* NDUFA12 (100398383): NADH dehydrogenase [ubiquinone] 1 alpha subcomplex subunit 12 [K11352]
* NDUFA13 (103790691): NADH dehydrogenase [ubiquinone] 1 alpha subcomplex subunit 13 [K11353]
* CDK5R1 (100386175): cyclin-dependent kinase 5 activator 1 [K11716]
* PTGS2 (100407639): prostaglandin G/H synthase 2 [K11987; EC 1.14.99.1]
* NOS1 (100895717): nitric oxide synthase, brain isoform X1 [K13240; EC 1.14.13.39]
* NOS2 (100403192): nitric oxide synthase, inducible isoform X1 [K13241; EC 1.14.13.39]
* SLC39A3 (100384950): solute carrier family 39 (zinc transporter), member 1/2/3 [K14709]
* SLC39A2 (100395356): solute carrier family 39 (zinc transporter), member 1/2/3 [K14709]
* SLC39A1 (103789004): solute carrier family 39 (zinc transporter), member 1/2/3 [K14709]
* SLC39A4 (100400831): solute carrier family 39 (zinc transporter), member 4 [K14710]
* SLC39A5 (100392455): solute carrier family 39 (zinc transporter), member 5 [K14711]
* SLC39A6 (100392851): solute carrier family 39 (zinc transporter), member 6 [K14712]
* SLC39A7 (100415203): solute carrier family 39 (zinc transporter), member 7 [K14713]
* SLC39A8 (100385303): solute carrier family 39 (zinc transporter), member 8 [K14714]
* SLC39A9 (100410004): solute carrier family 39 (zinc transporter), member 9 [K14715]
* SLC39A10 (100410212): solute carrier family 39 (zinc transporter), member 10 [K14716]
* SLC39A11 (100408526): solute carrier family 39 (zinc transporter), member 11 [K14717]
* SLC39A13 (100397548): solute carrier family 39 (zinc transporter), member 13 [K14719]
* SLC39A14 (100387296): solute carrier family 39 (zinc transporter), member 14 [K14720]
* VDAC2 (100399481): voltage-dependent anion-selective channel protein 2 [K15040]
* VDAC3 (100398162): voltage-dependent anion-selective channel protein 3 [K15041]
* IRS1 (100387742): insulin receptor substrate 1 [K16172]
* EIF2AK2 (100399251): interferon-induced, double-stranded RNA-activated protein kinase isoform X1 [K16195; EC 2.7.11.1]
* IRS4 (100410200): insulin receptor substrate 4 [K17446]
* RB1CC1 (100407986): RB1-inducible coiled-coil protein 1 isoform X1 [K17589]
* ATG14 (100409170): beclin 1-associated autophagy-related key regulator [K17889]
* ATG2A (100407000): autophagy-related protein 2 homolog A isoform X5 [K17906]
* ATG2B (100408194): autophagy-related protein 2 homolog B isoform X1 [K17906]
* WIPI1 (100395323): WD repeat domain phosphoinositide-interacting protein 1 isoform X1 [K17908]
* WIPI2 (100408705): WD repeat domain phosphoinositide-interacting protein 2 isoform X1 [K17908]
* AMBRA1 (100385379): activating molecule in BECN1-regulated autophagy protein 1 isoform X1 [K17985]
* AGER (100414002): LOW QUALITY PROTEIN: advanced glycosylation end product-specific receptor [K19722]
* ATG101 (100393189): autophagy-related protein 101 [K19730]
* RTN4 (100402774): reticulon-4 isoform X1 [K20720]
* RTN3 (100405288): reticulon-3 isoform X1 [K20723]
* MCU (100395618): calcium uniporter protein, mitochondrial isoform X1 [K20858]
* NRBF2 (100404457): nuclear receptor-binding factor 2 [K21246]
* 100409059: LOW QUALITY PROTEIN: nuclear receptor-binding factor 2-like [K21246]
* ULK1 (100403342): serine/threonine-protein kinase ULK1 isoform X1 [K21357; EC 2.7.11.1]
* CYBB (100415466): cytochrome b-245 heavy chain [K21421; EC 1.-.-.-]
* NOX4 (100398393): NADPH oxidase 4 isoform X1 [K21423; EC 1.6.3.-]

This pathway is Alzheimer disease - Callithrix jacchus (white-tufted-ear marmoset).
KEGG pathway cjc05010
